# Pentose and glucuronate interconversions - Octadecabacter arcticus
KEGG pathway oar00040
Organism: Octadecabacter arcticus (Prokaryotes > Bacteria > Alphaproteobacteria > Octadecabacter)
Derived from the reference map by orthology, which does not show that the pathway is active here.
Class: Metabolism > Carbohydrate metabolism

Reactions:
UDP-glucose <=> UDP-glucuronate. UDP-glucose + H2O + 2 NAD+ <=> UDP-glucuronate + 2 NADH + 2 H+ (R00286, EC 1.1.1.22). Catalysed by UDPglucose 6-dehydrogenase: ugd (OA238_c41330).
Xylitol <=> D-Xylulose. Xylitol + NAD+ <=> D-Xylulose + NADH + H+ (R01896, EC 1.1.1.14). Catalysed by L-iditol 2-dehydrogenase: OA238_c43370.
D-Glucose 1-phosphate => UDP-glucose. UTP + D-Glucose 1-phosphate <=> Diphosphate + UDP-glucose (R00289, EC 2.7.7.9). Catalysed by UTP--glucose-1-phosphate uridylyltransferase: OA238_c46010, OA238_c47910.
D-Altronate => 2-Dehydro-3-deoxy-D-gluconate. D-Altronate <=> 2-Dehydro-3-deoxy-D-gluconate + H2O (R01540, EC 4.2.1.7). Catalysed by altronate dehydratase large subunit: OA238_c47680.
3-Dehydro-L-gulonate => 3-Dehydro-L-gulonate 6-phosphate. 3-Dehydro-L-gulonate + ATP <=> 3-Dehydro-L-gulonate 6-phosphate + ADP (R07127, EC 2.7.1.53). Catalysed by L-xylulokinase: OA238_c42230.
L-Xylulose <=> L-Xylulose 5-phosphate. ATP + L-Xylulose <=> ADP + L-Xylulose 5-phosphate (R01901, EC 2.7.1.53). Catalysed by L-xylulokinase: OA238_c42230.
L-Xylulose <=> L-Lyxose (R01906, EC 5.3.1.-). Catalysed by L-rhamnose isomerase / sugar isomerase: rhaI (OA238_c16210).
2,5-Dioxopentanoate => 2-Oxoglutarate. 2,5-Dioxopentanoate + NADP+ + H2O <=> 2-Oxoglutarate + NADPH + H+ (R00264, EC 1.2.1.26). Catalysed by 2,5-dioxopentanoate dehydrogenase: OA238_c12540.
D-Xylulose <=> D-Lyxose (R01898, EC 5.3.1.15). Catalysed by D-lyxose ketol-isomerase: OA238_c33460.
D-Ribulose 5-phosphate <=> D-Xylulose 5-phosphate (R01529, EC 5.1.3.1). Catalysed by ribulose-phosphate 3-epimerase: cfxE (OA238_c34980).
D-Ribulose <=> D-Ribulose 5-phosphate. ATP + D-Ribulose <=> ADP + D-Ribulose 5-phosphate (R01526, EC 2.7.1.47). Catalysed by D-ribulokinase: OA238_c26230, OA238_c30000.
D-Ribulose 1-phosphate <=> Glycerone phosphate + Glycolaldehyde (R12696, EC 4.1.2.17). Catalysed by L-fuculose-phosphate aldolase: fucA (OA238_c03820).
Ribitol <=> D-Ribulose. Ribitol + NAD+ <=> D-Ribulose + NADH + H+ (R01895, EC 1.1.1.56). Catalysed by ribitol 2-dehydrogenase: OA238_c26240, OA238_c30010.
